MapMan bin: Phytohormone action > brassinosteroid > perception and signal transduction > receptor complex > co-receptor protein kinase (BAK/SERK)
Species: Dioscorea dumetorum
Database: MapMan bin assignment (PLAZA 5.0)
Identifier: 11.3.2.1.2
Parent bin: Phytohormone action > brassinosteroid > perception and signal transduction > receptor complex

Genes assigned to this bin (5):
- DDU049G0238
- DDU033G0026
- DDU006G0010
- DDU049G0125
- DDU274G0274
